Aromatic Compounds Degradation, B Ketoadipate pathway in Actinokineospora inagensis DSM 44258
Subsystem of EMBL GEMs Actinokineospora inagensis DSM 44258, a genome-scale metabolic model of Actinokineospora inagensis DSM 44258. It holds 5 reactions and 6 genes.
The model file names no subsystems; reactions are grouped by the subsystem or pathway that their identifiers have in BiGG, VMH, KEGG or MetaCyc, so a group may be only a fragment of its pathway.

reaction | equation | compartment | EC | gene rule | PMID
4HBHYOX: 4 hydroxybenzoate NADPHoxygen oxidoreductase  3 hydroxylating | 4-Hydroxybenzoate + H+ + NADPH + O2 -> H2O + NADP+ + 3,4-Dihydroxybenzoate | cytosol | 1.14.13.33 | WP_026425934.1 | -
PCADYOX: Protocatechuate 3 4 dioxygenase | O2 + 3,4-Dihydroxybenzoate -> 2 H+ + Cis,cis-Butadiene-1,2,4-tricarboxylate | cytosol | 1.13.11.3 | WP_026423279.1 and WP_026423280.1 | -
MUCCY_kt: MUCCY kt | H+ + Cis,cis-Butadiene-1,2,4-tricarboxylate -> 4-Carboxymuconolactone | cytosol | 5.5.1.2 | WP_026423527.1 | -
4CMLCL_kt: 4CMLCL kt | H+ + 4-Carboxymuconolactone -> CO2 + 5-Oxo-4,5-dihydrofuran-2-acetate | cytosol | 4.1.1.44 | WP_035304314.1 | -
OXOAEL: 3-oxoadipate enol-lactone hydrolase | H2O + 5-Oxo-4,5-dihydrofuran-2-acetate -> H+ + 3-Oxoadipate | cytosol | 3.1.1.24 | WP_035304314.1 or WP_051386207.1 | -